superpathway of polyamine biosynthesis II

Organism: Beta vulgaris subsp. vulgaris
Source: SugarbeetCyc enzyme list, placed on PMN pathways by enzyme name (computationally predicted pathway/genome database)

Steps:
[putrescine biosynthesis II]
1. L-arginine + H+ => agmatine + CO2 (EC 4.1.1.19; ARGDECARBOX-RXN; location: periplasm (sensu Gram-negative Bacteria), cytosol)
   enzyme: arginine decarboxylase, biosynthetic, encoded by BV8_186540_KKGX, BV8_186560_HREP, BV9_216250_IYNM, BV2_023390_KRFG, BV2_023410_QZTW, BV2_024920_ZPYP, BV2_035820_PDCU, BV2_035830_YOXE, BV2_035840_CZMP, BV2_035860_WRDM
2. H2O + agmatine => ammonium + N-carbamoylputrescine (EC 3.5.3.12; AGMATINE-DEIMINASE-RXN)
   enzyme: agmatine deaminase, encoded by BV5_113750_CPRI
3. 2 H+ + N-carbamoylputrescine + H2O => putrescine + CO2 + ammonium (EC 3.5.1.53; N-CARBAMOYLPUTRESCINE-AMIDASE-RXN)
   enzyme: N-carbamoylputrescine amidohydrolase, encoded by BV7_175990_OMAP
[putrescine biosynthesis III]
4. H2O + L-arginine => urea + L-ornithine (EC 3.5.3.1; ARGINASE-RXN)
   enzyme: arginase, encoded by BV1_018930_WEEF
5. L-ornithine + H+ => putrescine + CO2 (EC 4.1.1.17; ORNDECARBOX-RXN)
   no enzyme is linked to this step in the database
[spermidine biosynthesis I]
6. S-adenosyl-L-methionine + H+ => S-adenosyl 3-(methylsulfanyl)propylamine + CO2 (EC 4.1.1.50; SAMDECARB-RXN)
   enzyme: S-adenosylmethionine decarboxylase, encoded by BV8_191820_TKXD, BV8_191830_HADG, BV2_025950_TGNW, BV6_140590_RQDW
7. putrescine + S-adenosyl 3-(methylsulfanyl)propylamine => H+ + spermidine + S-methyl-5'-thioadenosine (EC 2.5.1.16; SPERMIDINESYN-RXN)
   enzyme: spermidine synthase, encoded by BV5_117910_KMEW, BV6_149100_XDDZ
8. spermidine + S-adenosyl 3-(methylsulfanyl)propylamine => H+ + spermine + S-methyl-5'-thioadenosine (EC 2.5.1.22; SPERMINE-SYNTHASE-RXN)
   enzyme: spermine synthase, encoded by BV3_052300_HJPE

Genes (20): BV8_186540_KKGX, BV8_186560_HREP, BV9_216250_IYNM, BV2_023390_KRFG, BV2_023410_QZTW, BV2_024920_ZPYP, BV2_035820_PDCU, BV2_035830_YOXE, BV2_035840_CZMP, BV2_035860_WRDM, BV5_113750_CPRI, BV7_175990_OMAP, BV1_018930_WEEF, BV8_191820_TKXD, BV8_191830_HADG, BV2_025950_TGNW, BV6_140590_RQDW, BV5_117910_KMEW, BV6_149100_XDDZ, BV3_052300_HJPE

Identifier: POLYAMINSYN3-PWY
Synonyms: polyamn
Pathway class: Amide, Amidine, Amine, and Polyamine Biosynthesis
Sub-pathways: spermidine biosynthesis I; putrescine biosynthesis III; putrescine biosynthesis II
Evidence in the reference record: computational

Summary (from the reference record of this pathway):
The polyamines (the most common of which are putrescine, spermidine, and spermine) are a group of positively charged organic polycations that are involved in many biological processes, including binding to nucleic acids, stabilizing membranes, and stimulating several enzymes [PMID 3157043, 4873311, 1409623, 2185470]. While it is clear that polyamines are essential for normal cell growth, we still do not fully understand their specific molecular functions in vivo [PMID 3157043]. putrescine and spermidine are found in all life forms, and spermine is found mostly in eukaryotes. In plants, the biosynthesis of polyamines proceeds through N-carbamoylputrescine. The enzyme involved in reaction from N-carbamoylputrescine to putrescine has recently been described [PMID 12435743].
